N-Glycan biosynthesis - Spironucleus salmonicida
KEGG pathway ssao00510
Organism: Spironucleus salmonicida (Eukaryotes > Protists > Metamonada > Diplomonads)
Genes are placed on KEGG's reference pathway by orthology. The organism may not use every step.
Only part of this genome's gene assignments is listed here.
Class: Metabolism > Glycan biosynthesis and metabolism

[Reactions]
  Dolichyl phosphate => N-Acetyl-D-glucosaminyldiphosphodolichol. UDP-N-acetyl-alpha-D-glucosamine + Dolichyl phosphate <=> UMP + N-Acetyl-D-glucosaminyldiphosphodolichol (R05969, EC 2.7.8.15). Catalysed by UDP-N-acetylglucosamine--dolichyl-phosphate N-acetylglucosaminephosphotransferase: SS50377_24433 (94298456).
  N-Acetyl-D-glucosaminyldiphosphodolichol => N,N'-Chitobiosyldiphosphodolichol. UDP-N-acetyl-D-glucosamine + N-Acetyl-D-glucosaminyldiphosphodolichol <=> UDP + N,N'-Chitobiosyldiphosphodolichol (R05970, EC 2.4.1.141). Catalysed by beta-1,4-N-acetylglucosaminyltransferase: SS50377_28261 (94302284); beta-1,4-N-acetylglucosaminyltransferase: SS50377_24462 (94298485).
  (Glc)3 (GlcNAc)2 (Man)9 (PP-Dol)1 + Protein asparagine => Dolichyl diphosphate + (Glc)3 (GlcNAc)2 (Man)9 (Asn)1. Protein asparagine + G00008 <=> Dolichyl diphosphate + G00009 (R05976, EC 2.4.99.18). Catalysed by dolichyl-diphosphooligosaccharide---protein glycosyltransferase: SS50377_26709 (94300732).
